Aromatic Compound degradation in Facklamia sourekii ATCC 700629
Subsystem of EMBL GEMs Facklamia sourekii ATCC 700629, a genome-scale metabolic model of Facklamia sourekii ATCC 700629. It holds 4 reactions and 1 gene.
The model file names no subsystems; reactions are grouped by the subsystem or pathway that their identifiers have in BiGG, VMH, KEGG or MetaCyc, so a group may be only a fragment of its pathway.

- CoA + 4 H+ + O-Succinylbenzoyl-CoA ⇌ Succinyl-CoA + Benzoyl-CoA in the cytosol. Benzoylsuccinyl-CoA thiolase, no gene assigned.
- NAD+ + Benzyl alcohol ⇌ H+ + NADH + Benzaldehyde in the cytosol. Benzyl alcohol dehydrogenase (EC 1.1.1.90), encoded by WP_084543882.1.
- H2O + NAD+ + Benzaldehyde → 2 H+ + NADH + Benzoate in the cytosol. Benzaldehyde dehydrogenase (EC 1.2.1.29), no gene assigned.
- ATP + CoA + 4 H+ + Benzoate → AMP + Diphosphate + Benzoyl-CoA in the cytosol. Benzoate CoA ligase (EC 6.2.1.25), no gene assigned.